Peptidoglycan recycling in Pseudidiomarina insulisalsae

Class: Cell wall biogenesis. Proteins placed by automatic annotation (unreviewed entries).

Member: anhydro-N-acetylmuramic acid kinase (EC 2.7.1.170). Genes: anmK (CWI71_11590, A0A432YA16)
  1,6-anhydro-N-acetyl-beta-muramate + ATP + H2O = N-acetyl-D-muramate 6-phosphate + ADP + H(+) [RHEA:24952]
Member: N-acetylmuramic acid 6-phosphate etherase (EC 4.2.1.126). Genes: murQ (CWI71_02320, A0A432YPS9)
  N-acetyl-D-muramate 6-phosphate + H2O = N-acetyl-D-glucosamine 6-phosphate + (R)-lactate [RHEA:26410]
Member: UDP-N-acetylmuramate L-alanyl-gamma-D-glutamyl-meso-2,6-diaminoheptanedioate ligase (EC 6.3.2.45). Genes: mpl (CWI71_11480, A0A432Y9Y8)
  UDP-N-acetyl-alpha-D-muramate + L-alanyl-gamma-D-glutamyl-meso-2,6-diaminopimelate + ATP = UDP-N-acetyl-alpha-D-muramoyl-L-alanyl-gamma-D-glutamyl-meso-2,6-diaminopimelate + ADP + phosphate + H(+) [RHEA:29563]
Other members. Genes: nagZ (CWI71_11790, A0A432Y8R4)
